CDP-diacylglycerol biosynthesis in Acetobacterium woodii DSM 1030

Class: Phospholipid metabolism. Proteins placed by automatic annotation (unreviewed entries).

Sub-pathway: CDP-diacylglycerol from sn-glycerol 3-phosphate
Step 3 of 3: phosphatidate cytidylyltransferase (EC 2.7.7.41). Genes: Awo_c25480 (H6LE72)
  a 1,2-diacyl-sn-glycero-3-phosphate + CTP + H(+) = a CDP-1,2-diacyl-sn-glycerol + diphosphate [RHEA:16229]
